L-methionine biosynthesis via de novo pathway in Thermotoga petrophila RKU-10

Class: Amino-acid biosynthesis. Proteins placed by automatic annotation (unreviewed entries).

Sub-pathway: L-homoserine from L-aspartate
Step 1 of 3: aspartate kinase (EC 2.7.2.4). Genes: Tnap_1291 (D2C3S2), Tnap_0327 (D2C644)
  L-aspartate + ATP = 4-phospho-L-aspartate + ADP [RHEA:23776]

Sub-pathway: L-methionine from L-homocysteine (MetE route)
Step 1 of 1: 5-methyltetrahydropteroyltriglutamate--homocysteine S-methyltransferase (EC 2.1.1.14). Genes: metE (Tnap_1512, D2C4D4)
  5-methyltetrahydropteroyltri-L-glutamate + L-homocysteine = tetrahydropteroyltri-L-glutamate + L-methionine [RHEA:21196]

Sub-pathway: L-methionine from L-homocysteine (MetH route)
Step 1 of 1: methionine synthase (EC 2.1.1.13). Genes: Tnap_0898 (D2C7Q3)
  (6S)-5-methyl-5,6,7,8-tetrahydrofolate + L-homocysteine = (6S)-5,6,7,8-tetrahydrofolate + L-methionine [RHEA:11172]

Sub-pathway: O-acetyl-L-homoserine from L-homoserine
Step 1 of 1: homoserine O-acetyltransferase (EC 2.3.1.31). Genes: metAA (Tnap_0046, D2C5B8)
  L-homoserine + acetyl-CoA = O-acetyl-L-homoserine + CoA [RHEA:13701]
